Pathway: Wnt signaling pathway - Perca flavescens (yellow perch)
KEGG pathway pflv04310
Organism: Perca flavescens (yellow perch) (Eukaryotes > Animals > Fishes > other Teleostei)
Genes are placed on KEGG's reference pathway by orthology. The organism may not use every step.
Class: Environmental Information Processing > Signal transduction

Wnt proteins are secreted morphogens that are required for basic developmental processes, such as cell-fate specification, progenitor-cell proliferation and the control of asymmetric cell division, in many different species and organs. There are at least three different Wnt pathways: the canonical pathway, the planar cell polarity (PCP) pathway and the Wnt/Ca2+ pathway. In the canonical Wnt pathway, the major effect of Wnt ligand binding to its receptor is the stabilization of cytoplasmic beta-catenin through inhibition of the bea-catenin degradation complex. Beta-catenin is then free to enter the nucleus and activate Wnt-regulated genes through its interaction with TCF (T-cell factor) family transcription factors and concomitant recruitment of coactivators. Planar cell polarity (PCP) signaling leads to the activation of the small GTPases RHOA (RAS homologue gene-family member A) and RAC1, which activate the stress kinase JNK (Jun N-terminal kinase) and ROCK (RHO-associated coiled-coil-containing protein kinase 1) and leads to remodelling of the cytoskeleton and changes in cell adhesion and motility. WNT-Ca2+ signalling is mediated through G proteins and phospholipases and leads to transient increases in cytoplasmic free calcium that subsequently activate the kinase PKC (protein kinase C) and CAMKII (calcium calmodulin mediated kinase II) and the phosphatase calcineurin.

Interactions and regulation (reference wiring, genes placed by orthology):
- Key: -> activation, -| inhibition, => induced expression, =| repressed expression, --- binding, -+- dissociation, ..> indirect effect, -/- lost interaction, ... state change.
- rspo1 group (rspo1, rspo4, rspo2, rspo3, 114573138 [RSPO3]) is linked to lgr4/lgr5/lgr6 (relation type not given)
- rspo1 group -| rnf43; znrf3
- znrf3 -| fzd2 group (fzd2, fzd3a, fzd4, fzd8a, fzd5, fzd6, fzd1, fzd9b, fzd10, 114557839 [FZD2], 114552789 [FZD3], 114565390 [FZD5_8], 114564019 [FZD1_7])
- fzd2 group ..> dvl1 group (dvl1, dvl3, dvl2, dvl3b)
- dvl1 group -| gsk3ba
- dvl1 group --- csnk2a4 group (csnk2a4, csnk2a2b, csnk2b, 114560559 [CSNK2A], 114557682 [CSNK2A], 114557284 [CSNK2B])
- gsk3ba --- gbp
- gsk3ba -| ctnnb1/114567890 [CTNNB1] (phosphorylation)
- gbp --- dvl1 group
- ctnnb1/114567890 [CTNNB1] -> tcf7 group (tcf7, tcf7l1b, tcf7l2, lef1, 114571186 [TCF7L1])
- tcf7 group => myca/114565462 [MYC]; jun/june; ccnd1 group (ccnd1, ccndx, ccnd2a, ccnd3, 114560618 [CCND1], 114550465 [CCND2]); ppardb
- rnf43 -| fzd2 group
- porcn/114558454 [PORCN] -> wnt2 group (wnt2, wnt3a, wnt3, wnt4, wnt4b, wnt5a, wnt5b, wnt6b, wnt7ab, wnt7aa, wnt7bb, wnt7ba, wnt8b, wnt9a, wnt9b, wnt10a, wnt10b, wnt11, wnt16, wnt1, 114558347 [WNT2], 114554580 [WNT2], 114562470 [WNT8], 114563066 [WNT8])
- wnt2 group -> fzd2 group; lrp5/lrp6
- lrp5/lrp6 --- fzd2 group
- dand5 -| wnt2 group
- notum1b/notum2/notum1a -| wnt2 group
- serpinf1 -| lrp5/lrp6
- sfrp1a group (sfrp1a, sfrp2l, sfrp2, frzb, sfrp5) -| wnt2 group; fzd2 group
- cxxc4 -| dvl1 group
- prkaca group (prkaca, prkacbb, prkacaa, prkacba) --- psen1
- prkaca group -| gsk3ba
- prkaca group phosphorylates ctnnb1/114567890 [CTNNB1]
- psen1 -> ctnnb1/114567890 [CTNNB1]
- csnk1a1 --- axin1 group (axin1, axin2, 114562602 [AXIN1], 114569749 [AXIN2]); ctnnb1/114567890 [CTNNB1]
- axin1 group --- csnk1e/114569850 [CSNK1E]; dvl1 group; gsk3ba; apc2/apc; ctnnb1/114567890 [CTNNB1]
- apc2/apc --- ctnnb1/114567890 [CTNNB1]; dvl1 group
- lzts2a/114547963 [LZTS2] -| ctnnb1/114567890 [CTNNB1]
- map3k7/114547321 [MAP3K7] phosphorylates nlk2/nlk1
- nlk2/nlk1 -| tcf7 group (phosphorylation)
- sirt1 -| ctnnb1/114567890 [CTNNB1]
- chd8 -| ctnnb1/114567890 [CTNNB1]
- ruvbl1 --- tcf7 group; ctnnb1/114567890 [CTNNB1]
- smad10a/smad4a/114555571 [SMAD4] -> tcf7 group
- crebbpa group (crebbpa, crebbpb, ep300b, ep300a) --- tcf7 group
- dkk2/114546172 [DKK1_2_4]/114572451 [DKK1_2_4] -| lrp5/lrp6
- sost -| lrp5/lrp6
- bambia -> lrp5/lrp6; fzd2 group (binding/association)
- bambia -> dvl1 group
- apcdd1l/apcdd1 -| wnt2 group; lrp5/lrp6
- nkd1/nkd2b/114567538 [NKD] -> dvl1 group
- nkd1/nkd2b/114567538 [NKD] -| dvl1 group
- dvl1 group ..> rac1b group (rac1b, rac1, rac2, rac3b)
- dvl1 group --- vangl2 group (vangl2, 114546083 [VANGL], 114550785 [VANGL], 114564183 [VANGL]); prickle3 group (prickle3, prickle1a, prickle2b, prickle1b, 114559151 [PRICKLE])
- prickle3 group --- vangl2 group
- rac1b group -> mapk10 group (mapk10, mapk8b, mapk8a, mapk9)
- senp2 -| dvl1 group
- tp53 ..> siah1
- siah1 --- cacybp; ctnnb1/114567890 [CTNNB1]
- cacybp --- skp1
- skp1 --- tbl1xr1a/tbl1x/tbl1xr1b
- tbl1xr1a/tbl1x/tbl1xr1b --- apc2/apc
- tbl1xr1a/tbl1x/tbl1xr1b ubiquitinates ctnnb1/114567890 [CTNNB1]
- apc2/apc --- skp1
- fbxw11a ubiquitinates ctnnb1/114567890 [CTNNB1]
- fbxw11a --- skp1
- skp1 --- cul1
- cul1 --- rbx1
- ctnnbip1 -| ctnnb1/114567890 [CTNNB1]
- sox17 -| tcf7 group
- ctbp2l group (ctbp2l, ctbp2a, ctbp1, ctbp1l) -| tcf7 group
- tle3a group (tle3a, tle2a, tle2b, tle3b, 114555307 [GRO], 114555595 [GRO]) -| tcf7 group
- ctnnd2a/ctnnd2 -| tcf7 group
- rhoaa group (rhoaa, rhoab, rhoca, 114558364 [RHOA], 114558365 [RHOA], 114553877 [RHOA]) ..> mapk10 group
- rhoaa group -+- daam2/daam1b/114547286 [DAAM]
- rhoaa group -> rock2a/114572998 [ROCK2]
- daam2/daam1b/114547286 [DAAM] --- dvl1 group
- wnt11 -> fzd2 group
- fzd2 group --- gpc4; ror1/ror2; ryk
- invs --- dvl1 group
- wnt5a/wnt5b -> fzd2 group
- fzd2 group ..> plcb3 group (plcb3, plcb2, plcb1, plcb4b, plcb1l)
- plcb3 group is linked to camk2a group (camk2a, camk2d1, camk2d2, camk2b2, camk2b1, camk2g2, 114548031 [CAMK2]), ppp3ca group (ppp3ca, ppp3ccb, ppp3cca, ppp3cb, ppp3r1b, ppp3r1, 114545488 [PPP3C]) and prkcaa group (prkcaa, prkcab, prkcb, prkcg, 114566211 [PRKCB]) via Calcium cation
- ppp3ca group dephosphorylates nfatc1 group (nfatc1, nfatc2a, nfatc2b, nfatc3a, nfatc4, 114557221 [NFATC1], 114559908 [NFATC3])

Genes:
- 114558454: protein-serine O-palmitoleoyltransferase porcupine-like [K00181; EC 2.3.1.250]
- porcn (114558943): protein-serine O-palmitoleoyltransferase porcupine [K00181; EC 2.3.1.250]
- wnt1 (114558141): proto-oncogene Wnt-1 [K03209]
- 114558347: protein Wnt-2b-A [K00182]
- wnt2 (114560307): protein Wnt-2 [K00182]
- 114554580: protein Wnt-2b-A-like [K00182]
- wnt3a (114565638): protein Wnt-3a [K00312]
- wnt3 (114548344): proto-oncogene Wnt-3 [K00312]
- wnt4 (114554278): protein Wnt-4 [K00408]
- wnt4b (114557543): protein Wnt-4-like [K00408]
- wnt5a (114559048): protein Wnt-5a-like [K00444]
- wnt5b (114549921): protein Wnt-5b isoform X1 [K00444]
- wnt6b (114564177): protein Wnt-6 [K00445]
- wnt7ab (114559010): protein Wnt-7a-like [K00572]
- wnt7aa (114553614): protein Wnt-7a [K00572]
- wnt7bb (114560724): protein Wnt-7b isoform X1 [K00572]
- wnt7ba (114549905): protein Wnt-7b [K00572]
- wnt8b (114572324): protein Wnt-8b [K00714]
- 114562470: protein Wnt-8a-like [K00714]
- 114563066: protein Wnt-8a-like [K00714]
- wnt9a (114565772): protein Wnt-9a [K01064]
- wnt9b (114569811): protein Wnt-9b [K01064]
- wnt10a (114564081): protein Wnt-10a isoform X1 [K01357]
- wnt10b (114558140): protein Wnt-10b isoform X1 [K01357]
- wnt11 (114566839): protein Wnt-11 [K01384]
- wnt16 (114550320): protein Wnt-16 [K01558]
- dand5 (114563553): DAN domain family member 5-like [K01645]
- notum1b (114567249): palmitoleoyl-protein carboxylesterase notum1a-like [K19882; EC 3.1.1.98]
- notum2 (114546606): carboxylesterase notum2-like [K19882; EC 3.1.1.98]
- notum1a (114569651): palmitoleoyl-protein carboxylesterase NOTUM isoform X1 [K19882; EC 3.1.1.98]
- sost (114547653): sclerostin [K16834]
- dkk2 (114570541): dickkopf-related protein 2 isoform X1 [K02165]
- 114546172: dickkopf-related protein 2-like [K02165]
- 114572451: dickkopf-related protein 1-like [K02165]
- serpinf1 (114567115): pigment epithelium-derived factor [K19614]
- sfrp1a (114555546): secreted frizzled-related protein 1 [K02166]
- sfrp2l (114552515): secreted frizzled-related protein 2-like [K02176]
- sfrp2 (114546244): secreted frizzled-related protein 2 [K02176]
- frzb (114564418): secreted frizzled-related protein 3 [K25481]
- sfrp5 (114572171): secreted frizzled-related protein 5 [K02222]
- rspo1 (114556742): R-spondin-1 [K19471]
- rspo4 (114553560): R-spondin-4-like [K23097]
- rspo2 (114557723): R-spondin-2 [K23097]
- 114573138: R-spondin-3-like [K23098]
- rspo3 (114557983): R-spondin-3 isoform X1 [K23098]
- lgr4 (114552650): leucine-rich repeat-containing G-protein coupled receptor 4 isoform X1 [K04309]
- lgr5 (114550480): leucine-rich repeat-containing G-protein coupled receptor 5 [K04308]
- lgr6 (114558336): leucine-rich repeat-containing G-protein coupled receptor 6 [K08399]
- rnf43 (114567337): E3 ubiquitin-protein ligase RNF43 [K15694; EC 2.3.2.27]
- znrf3 (114555561): E3 ubiquitin-protein ligase ZNRF3 [K16273; EC 2.3.2.27]
- fzd1 (114557731): frizzled-1-like [K02432]
- 114564019: frizzled-7-A-like [K02432]
- fzd2 (114569677): frizzled-2 [K02235]
- 114557839: uncharacterized protein LOC114557839 isoform X1 [K02235]
- 114552789: frizzled-3-like isoform X1 [K02329]
- fzd3a (114573295): frizzled-3 isoform X1 [K02329]
- fzd4 (114552681): frizzled-4 [K02354]
- 114565390: frizzled-8-like [K02375]
- fzd8a (114549284): frizzled-8 [K02375]
- fzd5 (114564165): frizzled-5-like [K02375]
- fzd6 (114557394): frizzled-6 [K02376]
- fzd9b (114552493): frizzled-9 [K02842]
- fzd10 (114555596): frizzled-10 [K02842]
- lrp5 (114559899): LOW QUALITY PROTEIN: low-density lipoprotein receptor-related protein 5 [K03068]
- lrp6 (114550444): LOW QUALITY PROTEIN: low-density lipoprotein receptor-related protein 6 [K03068]
- bambia (114549259): BMP and activin membrane-bound inhibitor homolog [K10162]
- apcdd1l (114553693): protein APCDD1-like [K25812]
- apcdd1 (114565387): protein APCDD1 [K25812]
- 114569850: casein kinase I [K08960; EC 2.7.11.1]
- csnk1e (114547958): casein kinase I-like [K08960; EC 2.7.11.1]
- ccdc88c (114547229): protein Daple-like [K25811]
- dvl1 (114558972): segment polarity protein dishevelled homolog DVL-1 isoform X1 [K02353]
- dvl3 (114565601): segment polarity protein dishevelled homolog DVL-3 [K02353]
- dvl2 (114545862): segment polarity protein dishevelled homolog DVL-2 [K02353]
- dvl3b (114553057): segment polarity protein dishevelled homolog DVL-3-like [K02353]
- gbp (114557309): GSK-3-binding protein-like [K03096]
- csnk2a4 (114554486): casein kinase II subunit alpha [K03097; EC 2.7.11.1]
- csnk2a2b (114560513): casein kinase II subunit alpha' isoform X1 [K03097; EC 2.7.11.1]
- 114560559: casein kinase II subunit alpha'-like [K03097; EC 2.7.11.1]
- 114557682: casein kinase II subunit alpha-like [K03097; EC 2.7.11.1]
- csnk2b (114567914): casein kinase II subunit beta [K03115]
- 114557284: casein kinase II subunit beta [K03115]
- 114567538: protein naked cuticle homolog 2-like isoform X1 [K03213]
- nkd1 (114555932): protein naked cuticle homolog 1 [K03213]
- nkd2b (114557566): protein naked cuticle homolog 2 isoform X1 [K03213]
- cxxc4 (114562790): CXXC-type zinc finger protein 4 [K03344]
- senp2 (114547402): sentrin-specific protease 2-like isoform X1 [K03345; EC 3.4.22.68]
- gsk3ba (114563778): glycogen synthase kinase-3 beta isoform X1 [K03083; EC 2.7.11.26]
- 114567890: catenin beta 1 [K02105]
- ctnnb1 (114556866): catenin beta-1 [K02105]
- axin1 (114569895): axin-1 isoform X1 [K02157]
- 114562602: axin-1-like [K02157]
- axin2 (114569544): axin-2-like [K04385]
- 114569749: axin-2-like [K04385]
- apc2 (114562099): adenomatous polyposis coli protein 2 [K02085]
- apc (114551633): adenomatous polyposis coli homolog [K02085]
- csnk1a1 (114562317): casein kinase I isoform X1 [K08957; EC 2.7.11.1]
- tcf7 (114566424): transcription factor 7 isoform X1 [K02620]
- tcf7l1b (114555040): transcription factor 7-like 1 [K04490]
- 114571186: transcription factor 7-like 1 [K04490]
- tcf7l2 (114547666): transcription factor 7-like 2 isoform X1 [K04491]
- lef1 (114567774): lymphoid enhancer-binding factor 1 isoform X1 [K04492]
- 114547963: leucine zipper putative tumor suppressor 2 homolog [K26471]
- lzts2a (114572367): leucine zipper putative tumor suppressor 2 homolog isoform X1 [K26471]
- ctnnbip1 (114559395): beta-catenin-interacting protein 1 [K04493]
- cby1 (114547989): protein chibby homolog 1 isoform X1 [K23402]
- chd8 (114565844): chromodomain-helicase-DNA-binding protein 8 isoform X1 [K04494; EC 5.6.2.-]
- sirt1 (114572435): NAD-dependent protein deacetylase sirtuin-1 [K11411; EC 2.3.1.286]
- sox17 (114549301): transcription factor Sox-17-alpha-like [K04495]
- ctbp2l (114547602): uncharacterized protein LOC114547602 isoform X1 [K04496; EC 1.1.1.428]
- ctbp2a (114571821): LOW QUALITY PROTEIN: uncharacterized protein LOC114571821 [K04496; EC 1.1.1.428]
- ctbp1 (114562485): C-terminal-binding protein 1 isoform X1 [K04496; EC 1.1.1.428]
- ctbp1l (114562933): LOW QUALITY PROTEIN: C-terminal-binding protein 1-like [K04496; EC 1.1.1.428]
- tle3a (114559572): transducin-like enhancer protein 3-A isoform X1 [K04497]
- tle2a (114561296): transducin-like enhancer protein 1 isoform X1 [K04497]
- 114555307: transducin-like enhancer protein 1 isoform X1 [K04497]
- 114555595: transducin-like enhancer protein 4 [K04497]
- tle2b (114562170): transducin-like enhancer protein 4 isoform X1 [K04497]
- tle3b (114557924): transducin-like enhancer protein 3-B isoform X1 [K04497]
- ctnnd2a (114549076): catenin delta-2-like [K23491]
- ctnnd2 (114564986): catenin delta-2 isoform X1 [K23491]
- crebbpa (114565696): CREB-binding protein-like isoform X1 [K04498; EC 2.3.1.48]
- crebbpb (114568976): CREB-binding protein isoform X1 [K04498; EC 2.3.1.48]
- ep300b (114569286): histone acetyltransferase p300-like [K04498; EC 2.3.1.48]
- ep300a (114547784): LOW QUALITY PROTEIN: histone acetyltransferase p300-like [K04498; EC 2.3.1.48]
- ruvbl1 (114553967): ruvB-like 1 [K04499; EC 5.6.2.4]
- smad10a (114568081): mothers against decapentaplegic homolog 4 [K04501]
- smad4a (114570708): mothers against decapentaplegic homolog 4 [K04501]
- 114555571: mothers against decapentaplegic homolog 4 [K04501]
- smad3a (114557607): mothers against decapentaplegic homolog 3 [K23605]
- smad3b (114559543): mothers against decapentaplegic homolog 3 [K23605]
- 114547321: mitogen-activated protein kinase kinase kinase 7-like [K04427; EC 2.7.11.25]
- map3k7 (114573089): mitogen-activated protein kinase kinase kinase 7 isoform X1 [K04427; EC 2.7.11.25]
- nlk2 (114552634): serine/threonine-protein kinase NLK [K04468; EC 2.7.11.24]
- nlk1 (114569510): serine/threonine-protein kinase NLK2-like [K04468; EC 2.7.11.24]
- 114565462: Myc proto-oncogene protein [K04377]
- myca (114549120): myc proto-oncogene protein isoform X1 [K04377]
- jun (114566085): transcription factor AP-1 [K04448]
- june (114571404): transcription factor AP-1-like [K04448]
- jun (114561902): transcription factor AP-1-like [K04448]
- ccnd1 (114552928): G1/S-specific cyclin-D1 [K04503]
- 114560618: G1/S-specific cyclin-D1 [K04503]
- ccndx (114568885): G1/S-specific cyclin-D2 [K10151]
- ccnd2a (114560206): G1/S-specific cyclin-D2 [K10151]
- 114550465: G1/S-specific cyclin-D2 [K10151]
- ccnd3 (114553865): G1/S-specific cyclin-D3 [K10152]
- ccn4a (114568655): WNT1-inducible-signaling pathway protein 1 [K22471]
- ppardb (114558499): peroxisome proliferator-activated receptor delta [K04504]
- psen1 (114546819): presenilin-1-like [K04505; EC 3.4.23.-]
- prkaca (114565306): cAMP-dependent protein kinase catalytic subunit alpha [K04345; EC 2.7.11.11]
- prkacbb (114565471): cAMP-dependent protein kinase catalytic subunit beta-like [K04345; EC 2.7.11.11]
- prkacaa (114568922): cAMP-dependent protein kinase catalytic subunit alpha-like [K04345; EC 2.7.11.11]
- prkacba (114561605): cAMP-dependent protein kinase catalytic subunit beta isoform X1 [K04345; EC 2.7.11.11]
- tp53 (114545465): cellular tumor antigen p53-like isoform X1 [K04451]
- siah1 (114560246): E3 ubiquitin-protein ligase Siah1 isoform X1 [K04506; EC 2.3.2.27]
- cacybp (114565266): calcyclin-binding protein [K04507]
- skp1 (114567245): S-phase kinase-associated protein 1 [K03094]
- tbl1xr1a (114561209): F-box-like/WD repeat-containing protein TBL1XR1 [K04508]
- tbl1x (114563931): F-box-like/WD repeat-containing protein TBL1X [K04508]
- tbl1xr1b (114565110): F-box-like/WD repeat-containing protein TBL1XR1 [K04508]
- fbxw11a (114562291): F-box/WD repeat-containing protein 11 isoform X1 [K03362]
- cul1 (114549315): cullin-1 [K03347]
- rbx1 (114569772): E3 ubiquitin-protein ligase RBX1 [K03868; EC 2.3.2.32]
- gpc4 (114562993): glypican-6-like isoform X1 [K08110]
- ror1 (114561998): inactive tyrosine-protein kinase transmembrane receptor ROR1 isoform X1 [K05122; EC 2.7.10.1]
- ror2 (114571578): tyrosine-protein kinase transmembrane receptor ROR2 [K05123; EC 2.7.10.1]
- ryk (114562029): tyrosine-protein kinase RYK isoform X1 [K05128; EC 2.7.10.1]
- 114546083: vang-like protein 2 [K04510]
- 114550785: vang-like protein 1 isoform X1 [K04510]
- vangl2 (114565148): LOW QUALITY PROTEIN: vang-like protein 2 [K04510]
- 114564183: vang-like protein 1 [K04510]
- prickle3 (114559147): prickle planar cell polarity protein 3 [K04511]
- 114559151: prickle-like protein 2 [K04511]
- prickle1a (114560512): prickle-like protein 1 [K04511]
- prickle2b (114554907): prickle-like protein 2 isoform X1 [K04511]
- prickle1b (114550008): prickle-like protein 1 [K04511]
- invs (114557572): inversin isoform X1 [K19626]
- daam2 (114546917): disheveled-associated activator of morphogenesis 2-like isoform X1 [K04512]
- 114547286: disheveled-associated activator of morphogenesis 1-like [K04512]
- daam1b (114573135): disheveled-associated activator of morphogenesis 1 isoform X1 [K04512]
- 114558364: rho-related GTP-binding protein RhoA-D [K04513]
- 114558365: rho-related GTP-binding protein RhoA-C-like [K04513]
- rhoaa (114558700): rho-related GTP-binding protein RhoA-C [K04513]
- rhoab (114558914): rho-related GTP-binding protein RhoA-B-like [K04513]
- rhoca (114553635): rho-related GTP-binding protein RhoA-D-like [K04513]
- 114553877: rho-related GTP-binding protein RhoA-B [K04513]
- rock2a (114546465): rho-associated protein kinase 2 isoform X1 [K17388; EC 2.7.11.39]
- 114572998: rho-associated protein kinase 2-like isoform X1 [K17388; EC 2.7.11.39]
- rac1b (114569702): ras-related C3 botulinum toxin substrate 1-like [K04392]
- rac1 (114547620): ras-related C3 botulinum toxin substrate 1 [K04392]
- rac2 (114565746): Ras-related C3 botulinum toxin substrate 2 [K07860]
- rac3b (114547780): ras-related C3 botulinum toxin substrate 3 isoform X1 [K07861]
- mapk10 (114570928): mitogen-activated protein kinase 10 isoform X1 [K04440; EC 2.7.11.24]
- mapk8b (114547944): mitogen-activated protein kinase 8 isoform X1 [K04440; EC 2.7.11.24]
- mapk8a (114572302): mitogen-activated protein kinase 8-like isoform X1 [K04440; EC 2.7.11.24]
- mapk9 (114563046): mitogen-activated protein kinase 9-like [K04440; EC 2.7.11.24]
- plcb3 (114546070): 1-phosphatidylinositol 4,5-bisphosphate phosphodiesterase beta-3-like [K05858; EC 3.1.4.11]
- plcb2 (114547102): 1-phosphatidylinositol 4,5-bisphosphate phosphodiesterase beta-2 [K05858; EC 3.1.4.11]
- plcb1 (114571910): LOW QUALITY PROTEIN: 1-phosphatidylinositol 4,5-bisphosphate phosphodiesterase beta-1-like [K05858; EC 3.1.4.11]
- plcb4b (114573052): LOW QUALITY PROTEIN: 1-phosphatidylinositol 4,5-bisphosphate phosphodiesterase beta-4 [K05858; EC 3.1.4.11]
- plcb1l (114572768): 1-phosphatidylinositol 4,5-bisphosphate phosphodiesterase beta-1-like isoform X1 [K05858; EC 3.1.4.11]
- camk2a (114566210): calcium/calmodulin-dependent protein kinase type II subunit alpha isoform X1 [K04515; EC 2.7.11.17]
- camk2d1 (114545624): calcium/calmodulin-dependent protein kinase type II delta chain isoform X1 [K04515; EC 2.7.11.17]
- camk2d2 (114545844): calcium/calmodulin-dependent protein kinase type II delta 2 chain [K04515; EC 2.7.11.17]
- camk2b2 (114570632): calcium/calmodulin-dependent protein kinase type II subunit beta isoform X1 [K04515; EC 2.7.11.17]
- 114548031: calcium/calmodulin-dependent protein kinase type II subunit gamma isoform X1 [K04515; EC 2.7.11.17]
- camk2b1 (114555551): calcium/calmodulin-dependent protein kinase type II subunit beta isoform X1 [K04515; EC 2.7.11.17]
- camk2g2 (114572449): calcium/calmodulin-dependent protein kinase type II delta chain-like isoform X1 [K04515; EC 2.7.11.17]
- 114545488: serine/threonine-protein phosphatase 2B catalytic subunit alpha isoform isoform X1 [K04348; EC 3.1.3.16]
- ppp3ca (114566730): serine/threonine-protein phosphatase 2B catalytic subunit alpha isoform-like isoform X1 [K04348; EC 3.1.3.16]
- ppp3ccb (114570715): serine/threonine-protein phosphatase 2B catalytic subunit gamma isoform-like isoform X1 [K04348; EC 3.1.3.16]
- ppp3cca (114555314): serine/threonine-protein phosphatase 2B catalytic subunit gamma isoform-like isoform X1 [K04348; EC 3.1.3.16]
- ppp3cb (114562882): serine/threonine-protein phosphatase 2B catalytic subunit alpha isoform-like isoform X1 [K04348; EC 3.1.3.16]
- ppp3r1b (114568444): calcineurin subunit B type 1-like [K06268]
- ppp3r1 (114572606): calcineurin subunit B type 1 [K06268]
- prkcaa (114565339): LOW QUALITY PROTEIN: protein kinase C alpha type [K02677; EC 2.7.11.13]
- prkcab (114570388): protein kinase C alpha type isoform X1 [K02677; EC 2.7.11.13]
- 114566211: protein kinase C beta type isoform X1 [K19662; EC 2.7.11.13]
- prkcb (114569627): protein kinase C beta type isoform X1 [K19662; EC 2.7.11.13]
- prkcg (114557331): LOW QUALITY PROTEIN: protein kinase C gamma type-like [K19663; EC 2.7.11.13]
- nfatc1 (114568301): nuclear factor of activated T-cells, cytoplasmic 1-like isoform X1 [K04446]
- 114557221: nuclear factor of activated T-cells, cytoplasmic 1-like [K04446]
- nfatc2a (114558850): nuclear factor of activated T-cells, cytoplasmic 2 isoform X1 [K17332]
- nfatc2b (114554096): nuclear factor of activated T-cells, cytoplasmic 2-like [K17332]
- nfatc3a (114552936): nuclear factor of activated T-cells, cytoplasmic 3 isoform X1 [K17333]
- 114559908: nuclear factor of activated T-cells, cytoplasmic 3-like [K17333]
- nfatc4 (114565021): nuclear factor of activated T-cells, cytoplasmic 4 isoform X1 [K17334]

Compounds on the reference map, across all species:
Calcium cation

Related pathways:
- MAPK signaling pathway; Cell cycle; p53 signaling pathway; Ubiquitin mediated proteolysis; TGF-beta signaling pathway; Focal adhesion; Adherens junction
